TCA cycle VII (acetate-producers) in Minicystis rosea
Subsystem of Minicystis-rosea (paromita98/RECONSTRUCTION-OF-GENOME-SCALE-METABOLIC-MODEL), a genome-scale metabolic model of Minicystis rosea. It holds 28 reactions and 6 genes.

1. (S)-Malate:oxygen oxidoreductase, EC 1.1.5.4, 1.1.3.3
   O2 + L-Malate → H2O2 + Oxaloacetate  (cytosol)

2. acetyl-CoA:oxaloacetate C-acetyltransferase (thioester-hydrolysing), EC 2.3.3.3, 2.3.3.16, 2.3.3.1, 4.1.3.7
   H2O + Acetyl-CoA + Oxaloacetate → H+ + CoA + Citrate  (cytosol)

3. citrate hydroxymutase, EC 4.2.1.3, 4.2.1.4
   Citrate ⇌ Isocitrate  (cytosol)

4. Isocitrate:NADP+ oxidoreductase (decarboxylating), EC 1.1.1.42
   NADP + Isocitrate → CO2 + 2-Oxoglutarate + NADPH  (cytosol)
   Genes: NZ_CP016211_1_8034820_8033525

5. 2-oxoglutarate synthase, EC 1.2.7.3, 1.2.7.9
   CO2 + H+ + Succinyl-CoA + 2 Reducedferredoxin ⇌ 2-Oxoglutarate + CoA + 2 Oxidizedferredoxin  (cytosol)

6. Isocitrate:NADP+ oxidoreductase (decarboxylating), EC 1.1.1.42
   NADP + Isocitrate ⇌ H+ + NADPH + Oxalosuccinate  (cytosol)
   Genes: NZ_CP016211_1_8034820_8033525

7. oxalosuccinate carboxy-lyase (2-oxoglutarate-forming), EC 1.1.1.42
   H+ + Oxalosuccinate → CO2 + 2-Oxoglutarate  (cytosol)
   Genes: NZ_CP016211_1_8034820_8033525

8. Isocitrate:NADP+ oxidoreductase, EC 1.1.1.42
   NADP + D-threo-Isocitric acid ⇌ H+ + NADPH + Oxalosuccinate  (cytosol)
   Genes: NZ_CP016211_1_8034820_8033525

9. Isocitrate:NADP+ oxidoreductase, EC 1.1.1.42
   NADP + D-erythro-Isocitric acid ⇌ H+ + NADPH + Oxalosuccinate  (cytosol)
   Genes: NZ_CP016211_1_8034820_8033525

10. isocitrate hydro-lyase (cis-aconitate-forming), EC 4.2.1.3, 4.2.1.4
   Isocitrate ⇌ H2O + cis-Aconitate  (cytosol)

11. citrate hydro-lyase (cis-aconitate-forming), EC 4.2.1.3, 4.2.1.4
   Citrate ⇌ H2O + cis-Aconitate  (cytosol)

12. isocitrate hydro-lyase (cis-aconitate-forming), EC 4.2.1.3, 4.2.1.4
   D-threo-Isocitric acid ⇌ H2O + cis-Aconitate  (cytosol)

13. isocitrate hydro-lyase (cis-aconitate-forming), EC 4.2.1.3, 4.2.1.4
   D-erythro-Isocitric acid ⇌ H2O + cis-Aconitate  (cytosol)

14. citrate hydroxymutase, EC 4.2.1.3, 4.2.1.4
   Citrate ⇌ D-threo-Isocitric acid  (cytosol)

15. Isocitrate:NADP+ oxidoreductase (decarboxylating), EC 1.1.1.42
   NADP + D-threo-Isocitric acid → CO2 + 2-Oxoglutarate + NADPH  (cytosol)
   Genes: NZ_CP016211_1_8034820_8033525

16. citrate hydroxymutase, EC 4.2.1.3, 4.2.1.4
   Citrate ⇌ D-erythro-Isocitric acid  (cytosol)

17. Isocitrate:NADP+ oxidoreductase (decarboxylating), EC 1.1.1.42
   NADP + D-erythro-Isocitric acid → CO2 + 2-Oxoglutarate + NADPH  (cytosol)
   Genes: NZ_CP016211_1_8034820_8033525

18. (S)-malate hydro-lyase (fumarate-forming), EC 4.2.1.2
   L-Malate ⇌ H2O + Fumarate  (cytosol)
   Genes: NZ_CP016211_1_11113102_11111726 or NZ_CP016211_1_14365891_14364290 or NZ_CP016211_1_1559109_1557739

19. fumarate reductase, EC 1.3.5.1
   Fumarate + Menaquinol 8 → Succinate + Menaquinone 8  (cytosol)
   Genes: NZ_CP016211_1_10595290_10594667 or NZ_CP016211_1_7375714_7374044

20. fumarate reductase complex (i.e. FRD, involved in anaerobic respiration, repressed in aerobic respiration), EC 1.3.5.1
   Succinate + Ubiquinone-8 → Fumarate + Ubiquinol-8  (cytosol)
   Genes: NZ_CP016211_1_10595290_10594667 or NZ_CP016211_1_7375714_7374044

21. fumarate reductase, EC 1.3.5.1
   Fumarate + 2-Demethylmenaquinol 8 → Succinate + 2-Demethylmenaquinone 8  (cytosol)
   Genes: NZ_CP016211_1_10595290_10594667 or NZ_CP016211_1_7375714_7374044

22. Succinic dehydrogenase, EC 1.3.5.1
   Succinate + Ubiquinone-6 → Fumarate + Ubiquinol-6  (cytosol)
   Genes: NZ_CP016211_1_10595290_10594667 or NZ_CP016211_1_7375714_7374044

23. succinate dehydrogenase (menaquinol 7:0 proton), EC 1.3.5.1
   Fumarate [cytosol] + mql7 [extracellular space] ⇌ Succinate [cytosol] + Menaquinone 7 [extracellular space]
   Genes: NZ_CP016211_1_10595290_10594667 or NZ_CP016211_1_7375714_7374044

24. RXN-8807, EC 2.8.3.18
   Acetyl-CoA + Succinate ⇌ Acetate + Succinyl-CoA  (cytosol)

25. succinate dehydrogenase (methylmenaquinol 7: 0proton), EC 1.3.5.1
   Fumarate [cytosol] + methymenaquinol 7 [extracellular space] → Succinate [cytosol] + methylmenaquinone 7 [extracellular space]
   Genes: NZ_CP016211_1_10595290_10594667 or NZ_CP016211_1_7375714_7374044

26. Malate dehydrogenase (menaquinone 8 as acceptor), EC 1.1.5.4, 1.1.3.3
   L-Malate + Menaquinone 8 → Oxaloacetate + Menaquinol 8  (cytosol)

27. FAD-dependent malate dehydrogenase, EC 1.1.5.4, 1.1.3.3
   L-Malate + Ubiquinone-8 → Oxaloacetate + Ubiquinol-8  (cytosol)

28. MDH4, EC 1.1.5.4, 1.1.3.3
   L-Malate + Menaquinone6 → Oxaloacetate + Menaquinol6  (cytosol)